RNA biosynthesis > transcriptional regulation > transcription factor (MADS/AGL)
Salvia bowleyana, MapMan bin assignment (PLAZA 5.0)

Identifier: 15.5.14
Parent bin: RNA biosynthesis > transcriptional regulation

Genes assigned to this bin (38):
- SalBow5G5620
- SalBow3G4458
- SalBow2G3123
- SalBow6G5386
- SalBow3G2675
- SalBow7G4729
- SalBow7G4838
- SalBow8G3615
- SalBow5G0823
- SalBow5G4029
- SalBow8G3021
- SalBow6G2791
- SalBow7G2221
- SalBow1G5507
- SalBow7G3415
- SalBow2G0914
- SalBow7G1396
- SalBow3G2719
- SalBow2G0867
- SalBow5G3091
- SalBow8G0342
- SalBow3G0303
- SalBow8G2274
- SalBow3G2378
- SalBow7G1842
- SalBow8G0224
- SalBow5G3090
- SalBow3G1780
- SalBow2G0359
- SalBow6G1314
- SalBow6G3728
- SalBow6G0803
- SalBow7G0336
- SalBow4G1774
- SalBow5G2860
- SalBow3G0059
- SalBow8G1950
- SalBow6G5131
